Organism: Photorhabdus cinerea. Proteins placed by automatic annotation (unreviewed entries).

Sub-pathway: S-adenosyl-L-methionine from L-methionine
Step 1 of 1: methionine adenosyltransferase (EC 2.5.1.6). Genes: metK (C5469_01535, A0A7X5TEQ1)
  L-methionine + ATP + H2O = S-adenosyl-L-methionine + phosphate + diphosphate [RHEA:21080]

Pathway: S-adenosyl-L-methionine biosynthesis (amino-acid biosynthesis) in Photorhabdus cinerea.
